Cell Envelope Biosynthesis in Acinetobacter populi PBJ7
Subsystem of EMBL GEMs Acinetobacter populi PBJ7, a genome-scale metabolic model of Acinetobacter populi PBJ7. It holds 122 reactions and 42 genes.
The model file names no subsystems; reactions are grouped by the subsystem or pathway that their identifiers have in BiGG, VMH, KEGG or MetaCyc, so a group may be only a fragment of its pathway.

1. 3-oxoacyl-[acyl-carrier-protein] reductase (n-C4:0) (3OAR40), EC 1.1.1.100
   Acetoacetyl-ACP + H+ + NADPH ⇌ (3R)-3-Hydroxyacyl-[acyl-carrier protein] + NADP+  (cytosol)
   Genes: WP_087618849.1 or WP_087619952.1 or WP_087621492.1

2. 3-hydroxyacyl-[acyl-carrier-protein] dehydratase (n-C4:0) (3HAD40), EC 4.2.1.58
   (3R)-3-Hydroxyacyl-[acyl-carrier protein] → But-2-enoyl-[acyl-carrier protein] + H2O  (cytosol)
   Genes: WP_087621570.1

3. Enoyl-[acyl-carrier-protein] reductase (NADH) (n-C4:0) (EAR40x), EC 2.3.1.-
   But-2-enoyl-[acyl-carrier protein] + H+ + NADH → Butyryl-ACP (n-C4:0ACP) + NAD+  (cytosol)
   Genes: WP_087619140.1 or WP_087620671.1

4. 3-oxoacyl-[acyl-carrier-protein] synthase (n-C6:0) (3OAS60), EC 2.3.1.86
   Butyryl-ACP (n-C4:0ACP) + H+ + Malonyl-[acyl-carrier protein] → 3-Oxohexanoyl-[acyl-carrier protein] + Acyl carrier protein + CO2  (cytosol)
   Genes: WP_087620169.1 or WP_087620288.1

5. 3-oxoacyl-[acyl-carrier-protein] reductase (n-C6:0) (3OAR60), EC 2.3.1.86
   3-Oxohexanoyl-[acyl-carrier protein] + H+ + NADPH ⇌ (R)-3-Hydroxyhexanoyl-[acyl-carrier protein] + NADP+  (cytosol)
   Genes: WP_087618849.1 or WP_087619952.1 or WP_087621492.1

6. 3-hydroxyacyl-[acyl-carrier-protein] dehydratase (n-C6:0) (3HAD60), EC 4.2.1.59
   (R)-3-Hydroxyhexanoyl-[acyl-carrier protein] → H2O + Trans-Hex-2-enoyl-[acyl-carrier protein]  (cytosol)
   Genes: WP_087621570.1

7. Enoyl-[acyl-carrier-protein] reductase (NADH) (n-C6:0) (EAR60x), EC 2.3.1.-
   H+ + NADH + Trans-Hex-2-enoyl-[acyl-carrier protein] → Hexanoyl-ACP (n-C6:0ACP) + NAD+  (cytosol)
   Genes: WP_087619140.1 or WP_087620671.1

8. 3-oxoacyl-[acyl-carrier-protein] synthase (n-C8:0) (3OAS80), EC 2.3.1.86
   H+ + Hexanoyl-ACP (n-C6:0ACP) + Malonyl-[acyl-carrier protein] → 3-Oxooctanoyl-[acyl-carrier protein] + Acyl carrier protein + CO2  (cytosol)
   Genes: WP_087620169.1 or WP_087620288.1

9. 3-oxoacyl-[acyl-carrier-protein] reductase (n-C8:0) (3OAR80), EC 2.3.1.86
   3-Oxooctanoyl-[acyl-carrier protein] + H+ + NADPH ⇌ (R)-3-Hydroxyoctanoyl-[acyl-carrier protein] + NADP+  (cytosol)
   Genes: WP_087618849.1 or WP_087619952.1 or WP_087621492.1

10. 3-hydroxyacyl-[acyl-carrier-protein] dehydratase (n-C8:0) (3HAD80), EC 4.2.1.59
   (R)-3-Hydroxyoctanoyl-[acyl-carrier protein] → H2O + Trans-Oct-2-enoyl-[acyl-carrier protein]  (cytosol)
   Genes: WP_087621570.1

11. Enoyl-[acyl-carrier-protein] reductase (NADH) (n-C8:0) (EAR80x), EC 2.3.1.-
   H+ + NADH + Trans-Oct-2-enoyl-[acyl-carrier protein] → NAD+ + Octanoyl-ACP (n-C8:0ACP)  (cytosol)
   Genes: WP_087619140.1 or WP_087620671.1

12. 3-oxoacyl-[acyl-carrier-protein] synthase (n-C10:0) (3OAS100), EC 2.3.1.86
   H+ + Malonyl-[acyl-carrier protein] + Octanoyl-ACP (n-C8:0ACP) → 3-Oxodecanoyl-[acyl-carrier protein] + Acyl carrier protein + CO2  (cytosol)
   Genes: WP_087620169.1 or WP_087620288.1

13. 3-oxoacyl-[acyl-carrier-protein] reductase (n-C10:0) (3OAR100), EC 2.3.1.86
   3-Oxodecanoyl-[acyl-carrier protein] + H+ + NADPH ⇌ (R)-3-Hydroxydecanoyl-[acyl-carrier protein] + NADP+  (cytosol)
   Genes: WP_087618849.1 or WP_087619952.1 or WP_087621492.1

14. 3-hydroxyacyl-[acyl-carrier-protein] dehydratase (n-C10:0) (3HAD100), EC 4.2.1.59
   (R)-3-Hydroxydecanoyl-[acyl-carrier protein] → H2O + Trans-Dec-2-enoyl-[acyl-carrier protein]  (cytosol)
   Genes: WP_087621570.1

15. Enoyl-[acyl-carrier-protein] reductase (NADH) (n-C10:0) (EAR100x), EC 2.3.1.-
   H+ + NADH + Trans-Dec-2-enoyl-[acyl-carrier protein] → Decanoyl-ACP (n-C10:0ACP) + NAD+  (cytosol)
   Genes: WP_087619140.1 or WP_087620671.1

16. 3-oxoacyl-[acyl-carrier-protein] synthase (n-C12:0) (3OAS120), EC 2.3.1.86
   Decanoyl-ACP (n-C10:0ACP) + H+ + Malonyl-[acyl-carrier protein] → 3-Oxododecanoyl-[acyl-carrier protein] + Acyl carrier protein + CO2  (cytosol)
   Genes: WP_087620169.1 or WP_087620288.1

17. 3-oxoacyl-[acyl-carrier-protein] reductase (n-C12:0) (3OAR120), EC 2.3.1.86
   3-Oxododecanoyl-[acyl-carrier protein] + H+ + NADPH ⇌ (R)-3-Hydroxydodecanoyl-[acyl-carrier protein] + NADP+  (cytosol)
   Genes: WP_087618849.1 or WP_087619952.1 or WP_087621492.1

18. 3-hydroxyacyl-[acyl-carrier-protein] dehydratase (n-C12:0) (3HAD120), EC 4.2.1.59
   (R)-3-Hydroxydodecanoyl-[acyl-carrier protein] → H2O + Trans-Dodec-2-enoyl-[acyl-carrier protein]  (cytosol)
   Genes: WP_087621570.1

19. Enoyl-[acyl-carrier-protein] reductase (NADH) (n-C12:0) (EAR120x), EC 2.3.1.-
   H+ + NADH + Trans-Dodec-2-enoyl-[acyl-carrier protein] → Dodecanoyl-ACP (n-C12:0ACP) + NAD+  (cytosol)
   Genes: WP_087619140.1 or WP_087620671.1

20. 3-oxoacyl-[acyl-carrier-protein] synthase (n-C14:0) (3OAS140), EC 2.3.1.86
   Dodecanoyl-ACP (n-C12:0ACP) + H+ + Malonyl-[acyl-carrier protein] → 3-Oxotetradecanoyl-[acyl-carrier protein] + Acyl carrier protein + CO2  (cytosol)
   Genes: WP_087620169.1 or WP_087620288.1

21. 3-oxoacyl-[acyl-carrier-protein] reductase (n-C14:0) (3OAR140), EC 2.3.1.86
   3-Oxotetradecanoyl-[acyl-carrier protein] + H+ + NADPH ⇌ (R)-3-Hydroxytetradecanoyl-[acyl-carrier protein] + NADP+  (cytosol)
   Genes: WP_087618849.1 or WP_087619952.1 or WP_087621492.1

22. 3-hydroxyacyl-[acyl-carrier-protein] dehydratase (n-C14:0) (3HAD140), EC 4.2.1.59
   (R)-3-Hydroxytetradecanoyl-[acyl-carrier protein] → H2O + Trans-Tetradec-2-enoyl-[acyl-carrier protein]  (cytosol)
   Genes: WP_087621570.1

23. Enoyl-[acyl-carrier-protein] reductase (NADH) (n-C14:0) (EAR140x), EC 2.3.1.-
   H+ + NADH + Trans-Tetradec-2-enoyl-[acyl-carrier protein] → Myristoyl-ACP (n-C14:0ACP) + NAD+  (cytosol)
   Genes: WP_087619140.1 or WP_087620671.1

24. 3-oxoacyl-[acyl-carrier-protein] synthase (n-C16:0) (3OAS160), EC 2.3.1.86
   H+ + Malonyl-[acyl-carrier protein] + Myristoyl-ACP (n-C14:0ACP) → 3-Oxohexadecanoyl-[acyl-carrier protein] + Acyl carrier protein + CO2  (cytosol)
   Genes: WP_087620169.1 or WP_087620288.1

25. 3-oxoacyl-[acyl-carrier-protein] reductase (n-C16:0) (3OAR160), EC 2.3.1.86
   3-Oxohexadecanoyl-[acyl-carrier protein] + H+ + NADPH ⇌ R-3-hydroxypalmitoyl-[acyl-carrier protein] + NADP+  (cytosol)
   Genes: WP_087618849.1 or WP_087619952.1 or WP_087621492.1

26. 3-hydroxyacyl-[acyl-carrier-protein] dehydratase (n-C16:0) (3HAD160), EC 4.2.1.59
   R-3-hydroxypalmitoyl-[acyl-carrier protein] → H2O + Trans-Hexadec-2-enoyl-[acyl-carrier protein]  (cytosol)
   Genes: WP_087621570.1

27. Enoyl-[acyl-carrier-protein] reductase (NADH) (n-C16:0) (EAR160x), EC 1.3.1.9
   H+ + NADH + Trans-Hexadec-2-enoyl-[acyl-carrier protein] → NAD+ + Palmitoyl-ACP (n-C16:0ACP)  (cytosol)
   Genes: WP_087619140.1 or WP_087620671.1

28. 3-oxoacyl-[acyl-carrier-protein] synthase (n-C18:0) (3OAS180), EC 2.3.1.41
   H+ + Malonyl-[acyl-carrier protein] + Palmitoyl-ACP (n-C16:0ACP) → 3-Oxooctadecanoyl-[acyl-carrier protein] + Acyl carrier protein + CO2  (cytosol)
   Genes: WP_087620169.1 or WP_087620288.1

29. 3-oxoacyl-[acyl-carrier-protein] reductase (n-C18:0) (3OAR180), EC 1.1.1.100
   3-Oxooctadecanoyl-[acyl-carrier protein] + H+ + NADPH ⇌ (R)-3-Hydroxyoctadecanoyl-[acyl-carrier protein] + NADP+  (cytosol)
   Genes: WP_087618849.1 or WP_087619952.1 or WP_087621492.1

30. 3-hydroxyacyl-[acyl-carrier-protein] dehydratase (n-C18:0) (3HAD180), EC 4.2.1.61
   (R)-3-Hydroxyoctadecanoyl-[acyl-carrier protein] → H2O + Trans-octadec-2-enoyl-[acyl-carrier protein]  (cytosol)
   Genes: WP_087621570.1

31. Enoyl-[acyl-carrier-protein] reductase (NADH) (n-C18:0) (EAR180x), EC 1.3.1.9
   H+ + NADH + Trans-octadec-2-enoyl-[acyl-carrier protein] → NAD+ + Octadecanoyl-ACP (n-C18:0ACP)  (cytosol)
   Genes: WP_087619140.1 or WP_087620671.1

32. Enoyl-[acyl-carrier-protein] reductase (NADPH) (n-C18:0) (EAR180y), EC 1.3.1.10
   H+ + NADPH + Trans-octadec-2-enoyl-[acyl-carrier protein] → NADP+ + Octadecanoyl-ACP (n-C18:0ACP)  (cytosol)
   Genes: WP_087619140.1

33. Acyl-[acyl-carrier-protein] synthetase (n-C14:0) (AACPS1), EC 6.2.1.20
   Acyl carrier protein + ATP + Tetradecanoate (n-C14:0) → AMP + Myristoyl-ACP (n-C14:0ACP) + Diphosphate  (cytosol)
   Genes: WP_087620381.1 or WP_087620686.1

34. Acyl-[acyl-carrier-protein] synthetase  (n-C14:1) (AACPS2), EC 6.2.1.20
   Acyl carrier protein + ATP + Tetradecenoate (n-C14:1) → AMP + Diphosphate + Cis-tetradec-7-enoyl-[acyl-carrier protein] (n-C14:1)  (cytosol)
   Genes: WP_087620381.1 or WP_087620686.1

35. 3-oxoacyl-[acyl-carrier-protein] synthase (n-C16:1) (3OAS161), EC 2.3.1.41
   H+ + Malonyl-[acyl-carrier protein] + Cis-tetradec-7-enoyl-[acyl-carrier protein] (n-C14:1) → 3-oxo-cis-palm-9-eoyl-[acyl-carrier protein] + Acyl carrier protein + CO2  (cytosol)
   Genes: WP_087620169.1 or WP_087620288.1

36. 3-oxoacyl-[acyl-carrier-protein] reductase (n-C16:1) (3OAR161), EC 1.1.1.100
   3-oxo-cis-palm-9-eoyl-[acyl-carrier protein] + H+ + NADPH → (R)-3-hydroxy-cis-palm-9-eoyl-[acyl-carrier protein] + NADP+  (cytosol)
   Genes: WP_087618849.1 or WP_087619952.1 or WP_087621492.1

37. 3-hydroxyacyl-[acyl-carrier-protein] dehydratase (n-C16:1) (3HAD161), EC 4.2.1.61
   (R)-3-hydroxy-cis-palm-9-eoyl-[acyl-carrier protein] → H2O + Trans-3-cis-9-palmitoleoyl-[acyl-carrier protein]  (cytosol)
   Genes: WP_087621570.1

38. Enoyl-[acyl-carrier-protein] reductase (NADH) (n-C16:1) (EAR161x), EC 1.3.1.9
   H+ + NADH + Trans-3-cis-9-palmitoleoyl-[acyl-carrier protein] → Cis-hexadec-9-enoyl-[acyl-carrier protein] (n-C16:1) + NAD+  (cytosol)
   Genes: WP_087619140.1 or WP_087620671.1

39. 3-oxoacyl-[acyl-carrier-protein] synthase (n-C18:1) (3OAS181), EC 2.3.1.179
   H+ + Cis-hexadec-9-enoyl-[acyl-carrier protein] (n-C16:1) + Malonyl-[acyl-carrier protein] → 3-oxo-cis-vacc-11-enoyl-[acyl-carrier protein] + Acyl carrier protein + CO2  (cytosol)
   Genes: WP_087620169.1 or WP_087620288.1

40. 3-oxoacyl-[acyl-carrier-protein] reductase (n-C18:1) (3OAR181), EC 1.1.1.100
   3-oxo-cis-vacc-11-enoyl-[acyl-carrier protein] + H+ + NADPH → (R)-3-hydroxy-cis-vacc-11-enoyl-[acyl-carrier protein] + NADP+  (cytosol)
   Genes: WP_087618849.1 or WP_087619952.1 or WP_087621492.1

41. 3-hydroxyacyl-[acyl-carrier-protein] dehydratase (n-C18:1) (3HAD181), EC 4.2.1.61
   (R)-3-hydroxy-cis-vacc-11-enoyl-[acyl-carrier protein] → H2O + Trans-3-cis-11-vacceoyl-[acyl-carrier protein]  (cytosol)
   Genes: WP_087621570.1

42. Enoyl-[acyl-carrier-protein] reductase (NADH) (n-C18:1) (EAR181x), EC 1.3.1.9
   H+ + NADH + Trans-3-cis-11-vacceoyl-[acyl-carrier protein] → NAD+ + Cis-octadec-11-enoyl-[acyl-carrier protein] (n-C18:1)  (cytosol)
   Genes: WP_087619140.1 or WP_087620671.1

43. Enoyl-[acyl-carrier-protein] reductase (NADPH) (n-C18:1) (EAR181y), EC 1.3.1.10
   H+ + NADPH + Trans-3-cis-11-vacceoyl-[acyl-carrier protein] → NADP+ + Cis-octadec-11-enoyl-[acyl-carrier protein] (n-C18:1)  (cytosol)
   Genes: WP_087619140.1

44. Acyl-[acyl-carrier-protein] synthetase  (n-C16:0) (AACPS3), EC 6.2.1.20
   Acyl carrier protein + ATP + Hexadecanoate (n-C16:0) → AMP + Palmitoyl-ACP (n-C16:0ACP) + Diphosphate  (cytosol)
   Genes: WP_087620381.1 or WP_087620686.1

45. Acyl-[acyl-carrier-protein] synthetase  (n-C16:1) (AACPS4)
   Acyl carrier protein + ATP + Hexadecenoate (n-C16:1) → AMP + Cis-hexadec-9-enoyl-[acyl-carrier protein] (n-C16:1) + Diphosphate  (cytosol)
   Genes: WP_087620381.1 or WP_087620686.1

46. Acyl-[acyl-carrier-protein] synthetase  (n-C18:1) (AACPS5)
   Acyl carrier protein + ATP + Octadecenoate (n-C18:1) → AMP + Cis-octadec-11-enoyl-[acyl-carrier protein] (n-C18:1) + Diphosphate  (cytosol)
   Genes: WP_087620381.1 or WP_087620686.1

47. Acyl-[acyl-carrier-protein] synthetase  (n-C18:0) (AACPS6), EC 6.2.1.20
   Acyl carrier protein + ATP + Octadecanoate (n-C18:0) → AMP + Octadecanoyl-ACP (n-C18:0ACP) + Diphosphate  (cytosol)
   Genes: WP_087620381.1 or WP_087620686.1

48. Acyl-[acyl-carrier-protein] synthetase  (n-C12:0) (AACPS7), EC 6.2.1.
   Acyl carrier protein + ATP + Dodecanoate (n-C12:0) → AMP + Dodecanoyl-ACP (n-C12:0ACP) + Diphosphate  (cytosol)
   Genes: WP_087620381.1 or WP_087620686.1

49. Acyl-[acyl-carrier-protein] synthetase  (n-C10:0) (AACPS8), EC 6.2.1.20
   Acyl carrier protein + ATP + Decanoate (n-C10:0) → AMP + Decanoyl-ACP (n-C10:0ACP) + Diphosphate  (cytosol)
   Genes: WP_087620381.1 or WP_087620686.1

50. Acyl-[acyl-carrier-protein] synthetase  (n-C8:0) (AACPS9), EC 6.2.1.
   Acyl carrier protein + ATP + Octanoate (n-C8:0) → AMP + Octanoyl-ACP (n-C8:0ACP) + Diphosphate  (cytosol)
   Genes: WP_087620381.1 or WP_087620686.1

51. Enoyl-[acyl-carrier-protein] reductase (NADPH) (n-C16:1) (EAR161y), EC 1.3.1.10
   H+ + NADPH + Trans-3-cis-9-palmitoleoyl-[acyl-carrier protein] → Cis-hexadec-9-enoyl-[acyl-carrier protein] (n-C16:1) + NADP+  (cytosol)
   Genes: WP_087619140.1

52. Enoyl-[acyl-carrier-protein] reductase (NADPH) (n-C16:0) (EAR160y), EC 1.3.1.10
   H+ + NADPH + Trans-Hexadec-2-enoyl-[acyl-carrier protein] → NADP+ + Palmitoyl-ACP (n-C16:0ACP)  (cytosol)
   Genes: WP_087619140.1

53. Enoyl-[acyl-carrier-protein] reductase (NADPH) (n-C14:0) (EAR140y), EC 2.3.1.86
   H+ + NADPH + Trans-Tetradec-2-enoyl-[acyl-carrier protein] → Myristoyl-ACP (n-C14:0ACP) + NADP+  (cytosol)
   Genes: WP_087619140.1

54. Enoyl-[acyl-carrier-protein] reductase (NADPH) (n-C12:0) (EAR120y), EC 2.3.1.86
   H+ + NADPH + Trans-Dodec-2-enoyl-[acyl-carrier protein] → Dodecanoyl-ACP (n-C12:0ACP) + NADP+  (cytosol)
   Genes: WP_087619140.1

55. Enoyl-[acyl-carrier-protein] reductase (NADPH) (n-C10:0) (EAR100y), EC 2.3.1.86
   H+ + NADPH + Trans-Dec-2-enoyl-[acyl-carrier protein] → Decanoyl-ACP (n-C10:0ACP) + NADP+  (cytosol)
   Genes: WP_087619140.1

56. Trans-2-decenoyl-ACP isomerase (T2DECAI)
   Trans-Dec-2-enoyl-[acyl-carrier protein] ⇌ Cis-dec-3-enoyl-[acyl-carrier protein] (n-C10:1)  (cytosol)

57. 3-oxoacyl-[acyl-carrier-protein] synthase (n-C12:1) (3OAS121), EC 2.3.1.41
   Cis-dec-3-enoyl-[acyl-carrier protein] (n-C10:1) + H+ + Malonyl-[acyl-carrier protein] → 3-oxo-cis-dodec-5-enoyl-[acyl-carrier protein] + Acyl carrier protein + CO2  (cytosol)
   Genes: WP_087620169.1 or WP_087620288.1

58. 3-oxoacyl-[acyl-carrier-protein] reductase (n-C12:1) (3OAR121), EC 1.1.1.100
   3-oxo-cis-dodec-5-enoyl-[acyl-carrier protein] + H+ + NADPH → (R)-3-hydroxy-cis-dodec-5-enoyl-[acyl-carrier protein] + NADP+  (cytosol)
   Genes: WP_087618849.1 or WP_087619952.1 or WP_087621492.1

59. 3-hydroxyacyl-[acyl-carrier-protein] dehydratase (n-C12:1) (3HAD121), EC 4.2.1.61
   (R)-3-hydroxy-cis-dodec-5-enoyl-[acyl-carrier protein] → H2O + Trans-3-cis-5-dodecenoyl-[acyl-carrier protein]  (cytosol)
   Genes: WP_087621570.1

60. Enoyl-[acyl-carrier-protein] reductase (NADH) (n-C12:1) (EAR121x), EC 1.3.1.9
   H+ + NADH + Trans-3-cis-5-dodecenoyl-[acyl-carrier protein] → Cis-dodec-5-enoyl-[acyl-carrier protein] (n-C12:1) + NAD+  (cytosol)
   Genes: WP_087619140.1 or WP_087620671.1

61. 3-oxoacyl-[acyl-carrier-protein] synthase (n-C14:1) (3OAS141), EC 2.3.1.41
   Cis-dodec-5-enoyl-[acyl-carrier protein] (n-C12:1) + H+ + Malonyl-[acyl-carrier protein] → 3-oxo-cis-myristol-7-eoyl-[acyl-carrier protein] + Acyl carrier protein + CO2  (cytosol)
   Genes: WP_087620169.1 or WP_087620288.1

62. 3-oxoacyl-[acyl-carrier-protein] reductase (n-C14:1) (3OAR141), EC 1.1.1.100
   3-oxo-cis-myristol-7-eoyl-[acyl-carrier protein] + H+ + NADPH → (R)-3-hydroxy-cis-myristol-7-eoyl-[acyl-carrier protein] + NADP+  (cytosol)
   Genes: WP_087618849.1 or WP_087619952.1 or WP_087621492.1

63. 3-hydroxyacyl-[acyl-carrier-protein] dehydratase (n-C14:1) (3HAD141), EC 4.2.1.61
   (R)-3-hydroxy-cis-myristol-7-eoyl-[acyl-carrier protein] → H2O + Trans-3-cis-7-myristoleoyl-[acyl-carrier protein]  (cytosol)
   Genes: WP_087621570.1

64. Enoyl-[acyl-carrier-protein] reductase (NADH) (n-C14:1) (EAR141x), EC 1.3.1.9
   H+ + NADH + Trans-3-cis-7-myristoleoyl-[acyl-carrier protein] → NAD+ + Cis-tetradec-7-enoyl-[acyl-carrier protein] (n-C14:1)  (cytosol)
   Genes: WP_087619140.1 or WP_087620671.1

65. Enoyl-[acyl-carrier-protein] reductase (NADPH) (n-C14:1) (EAR141y), EC 1.3.1.10
   H+ + NADPH + Trans-3-cis-7-myristoleoyl-[acyl-carrier protein] → NADP+ + Cis-tetradec-7-enoyl-[acyl-carrier protein] (n-C14:1)  (cytosol)
   Genes: WP_087619140.1

66. Enoyl-[acyl-carrier-protein] reductase (NADPH) (n-C12:1) (EAR121y), EC 1.3.1.10
   H+ + NADPH + Trans-3-cis-5-dodecenoyl-[acyl-carrier protein] → Cis-dodec-5-enoyl-[acyl-carrier protein] (n-C12:1) + NADP+  (cytosol)
   Genes: WP_087619140.1

67. Enoyl-[acyl-carrier-protein] reductase (NADPH) (n-C8:0) (EAR80y), EC 2.3.1.86
   H+ + NADPH + Trans-Oct-2-enoyl-[acyl-carrier protein] → NADP+ + Octanoyl-ACP (n-C8:0ACP)  (cytosol)
   Genes: WP_087619140.1

68. Enoyl-[acyl-carrier-protein] reductase (NADPH) (n-C6:0) (EAR60y), EC 2.3.1.86
   H+ + NADPH + Trans-Hex-2-enoyl-[acyl-carrier protein] → Hexanoyl-ACP (n-C6:0ACP) + NADP+  (cytosol)
   Genes: WP_087619140.1

69. Enoyl-[acyl-carrier-protein] reductase (NADPH) (n-C4:0) (EAR40y), EC 2.3.1.86
   But-2-enoyl-[acyl-carrier protein] + H+ + NADPH → Butyryl-ACP (n-C4:0ACP) + NADP+  (cytosol)
   Genes: WP_087619140.1

70. D-alanine-D-alanine ligase (reversible) (ALAALAr), EC 6.3.2.4
   2 D-Alanine + ATP ⇌ ADP + D-Alanyl-D-alanine + H+ + Phosphate  (cytosol)
   Genes: WP_087620447.1

71. UDP-N-acetylmuramoyl-L-alanyl-D-glutamyl-meso-2,6-diaminopimeloyl-D-alanyl-D-alanine synthetase (UGMDDS), EC 6.3.2.10
   D-Alanyl-D-alanine + ATP + UDP-N-acetylmuramoyl-L-alanyl-D-gamma-glutamyl-meso-2,6-diaminopimelate → ADP + H+ + Phosphate + UDP-N-acetylmuramoyl-L-alanyl-D-glutamyl-meso-2,6-diaminopimeloyl-D-alanyl-D-alanine  (cytosol)
   Genes: WP_087619508.1

72. Phospho-N-acetylmuramoyl-pentapeptide-transferase (meso-2,6-diaminopimelate) (PAPPT3), EC 2.7.8.13
   Undecaprenyl phosphate + UDP-N-acetylmuramoyl-L-alanyl-D-glutamyl-meso-2,6-diaminopimeloyl-D-alanyl-D-alanine → Undecaprenyl-diphospho-N-acetylmuramoyl-L-alanyl-D-glutamyl-meso-2,6-diaminopimeloyl-D-alanyl-D-alanine + UMP  (cytosol)
   Genes: WP_087619507.1

73. UDP-N-acetylglucosamine-N-acetylmuramyl-(pentapeptide)pyrophosphoryl-undecaprenol N-acetylglucosamine transferase (UAGPT3), EC 2.4.1.227
   UDP-N-acetyl-D-glucosamine + Undecaprenyl-diphospho-N-acetylmuramoyl-L-alanyl-D-glutamyl-meso-2,6-diaminopimeloyl-D-alanyl-D-alanine → H+ + Undecaprenyl-diphospho-N-acetylmuramoyl-(N-acetylglucosamine)-L-ala-D-glu-meso-2,6-diaminopimeloyl-D-ala-D-ala + UDP  (cytosol)
   Genes: WP_087620370.1

74. Ethanolamine ammonia-lyase (ETHAAL), EC 4.3.1.7
   Ethanolamine → Acetaldehyde + Ammonium  (cytosol)
   Genes: WP_087619820.1 and WP_087619821.1

75. Fatty-acid-CoA ligase (decanoate transport via vectoral Co-A coupling) (FACOAL100t2pp)
   ATP [cytosol] + CoA [cytosol] + Decanoate (n-C10:0) [periplasm] + H+ [periplasm] → AMP [cytosol] + Decanoyl-CoA (n-C10:0CoA) [cytosol] + H+ [cytosol] + Diphosphate [cytosol]
   Genes: WP_087619602.1 or WP_087619611.1 or WP_087621878.1

76. Fatty-acid-CoA thioesterase (decanoate) (FACOAE100), EC 3.1.2.2
   Decanoyl-CoA (n-C10:0CoA) + H2O → CoA + Decanoate (n-C10:0) + H+  (cytosol)
   Genes: WP_087619496.1

77. Fatty-acid-CoA ligase (dodecanoate transport via vectoral Co-A coupling) (FACOAL120t2pp)
   ATP [cytosol] + CoA [cytosol] + Dodecanoate (n-C12:0) [periplasm] + H+ [periplasm] → AMP [cytosol] + Dodecanoyl-CoA (n-C12:0CoA) [cytosol] + H+ [cytosol] + Diphosphate [cytosol]
   Genes: WP_087619602.1 or WP_087619611.1 or WP_087621878.1

78. Fatty-acid-CoA thioesterase (dodecanoate) (FACOAE120), EC 3.1.2.2
   Dodecanoyl-CoA (n-C12:0CoA) + H2O → CoA + Dodecanoate (n-C12:0) + H+  (cytosol)
   Genes: WP_087619496.1

79. Fatty-acid-CoA ligase (tetradecanoate transport via vectoral Co-A coupling) (FACOAL140t2pp)
   ATP [cytosol] + CoA [cytosol] + H+ [periplasm] + Tetradecanoate (n-C14:0) [periplasm] → AMP [cytosol] + H+ [cytosol] + Diphosphate [cytosol] + Tetradecanoyl-CoA (n-C14:0CoA) [cytosol]
   Genes: WP_087619602.1 or WP_087619611.1 or WP_087621878.1

80. Fatty-acid-CoA thioesterase (tetradecanoate) (FACOAE140), EC 3.1.2.2
   H2O + Tetradecanoyl-CoA (n-C14:0CoA) → CoA + H+ + Tetradecanoate (n-C14:0)  (cytosol)
   Genes: WP_087619496.1 or WP_087619613.1

81. Fatty-acid-CoA ligase (tetradecenoate transport via vectoral Co-A coupling) (FACOAL141t2pp)
   ATP [cytosol] + CoA [cytosol] + H+ [periplasm] + Tetradecenoate (n-C14:1) [periplasm] → AMP [cytosol] + H+ [cytosol] + Diphosphate [cytosol] + Tetradecenoyl-CoA (n-C14:1CoA) [cytosol]
   Genes: WP_087619602.1 or WP_087619611.1 or WP_087621878.1

82. Fatty-acid-CoA thioesterase (tetradecenoate) (FACOAE141)
   H2O + Tetradecenoyl-CoA (n-C14:1CoA) → CoA + H+ + Tetradecenoate (n-C14:1)  (cytosol)
   Genes: WP_087619496.1

83. Fatty-acid-CoA ligase (hexadecanoate transport via vectoral Co-A coupling) (FACOAL160t2pp)
   ATP [cytosol] + CoA [cytosol] + H+ [periplasm] + Hexadecanoate (n-C16:0) [periplasm] → AMP [cytosol] + H+ [cytosol] + Palmitoyl-CoA (n-C16:0CoA) [cytosol] + Diphosphate [cytosol]
   Genes: WP_087619602.1 or WP_087619611.1 or WP_087621878.1

84. Fatty-acid-CoA thioesterase (hexadecanoate) (FACOAE160), EC 3.1.2.22
   H2O + Palmitoyl-CoA (n-C16:0CoA) → CoA + H+ + Hexadecanoate (n-C16:0)  (cytosol)
   Genes: WP_087619496.1 or WP_087619613.1

85. Fatty-acid-CoA ligase (hexadecenoate transport via vectoral Co-A coupling) (FACOAL161t2pp)
   ATP [cytosol] + CoA [cytosol] + H+ [periplasm] + Hexadecenoate (n-C16:1) [periplasm] → AMP [cytosol] + H+ [cytosol] + Hexadecenoyl-CoA (n-C16:1CoA) [cytosol] + Diphosphate [cytosol]
   Genes: WP_087619602.1 or WP_087619611.1 or WP_087621878.1

86. Fatty-acid-CoA thioesterase (hexadecenoate) (FACOAE161)
   H2O + Hexadecenoyl-CoA (n-C16:1CoA) → CoA + H+ + Hexadecenoate (n-C16:1)  (cytosol)
   Genes: WP_087619496.1 or WP_087619613.1

87. Fatty-acid-CoA ligase (octadecanoate transport via vectoral Co-A coupling) (FACOAL180t2pp)
   ATP [cytosol] + CoA [cytosol] + H+ [periplasm] + Octadecanoate (n-C18:0) [periplasm] → AMP [cytosol] + H+ [cytosol] + Diphosphate [cytosol] + Stearoyl-CoA (n-C18:0CoA) [cytosol]
   Genes: WP_087619602.1 or WP_087619611.1 or WP_087621878.1

88. Fatty-acid-CoA thioesterase (octadecanoate) (FACOAE180), EC 3.1.2.2
   H2O + Stearoyl-CoA (n-C18:0CoA) → CoA + H+ + Octadecanoate (n-C18:0)  (cytosol)
   Genes: WP_087619496.1

89. Fatty-acid-CoA ligase (octadecenoate transport via vectoral Co-A coupling) (FACOAL181t2pp)
   ATP [cytosol] + CoA [cytosol] + H+ [periplasm] + Octadecenoate (n-C18:1) [periplasm] → AMP [cytosol] + H+ [cytosol] + Octadecenoyl-CoA (n-C18:1CoA) [cytosol] + Diphosphate [cytosol]
   Genes: WP_087619602.1 or WP_087619611.1 or WP_087621878.1

90. Fatty-acid-CoA thioesterase (octadecenoate) (FACOAE181)
   H2O + Octadecenoyl-CoA (n-C18:1CoA) → CoA + H+ + Octadecenoate (n-C18:1)  (cytosol)
   Genes: WP_087619496.1

91. Fatty-acid-CoA ligase (hexanoate transport via vectoral Co-A coupling) (FACOAL60t2pp)
   ATP [cytosol] + CoA [cytosol] + H+ [periplasm] + Hexanoate (n-C6:0) [periplasm] → AMP [cytosol] + H+ [cytosol] + Hexanoyl-CoA (n-C6:0CoA) [cytosol] + Diphosphate [cytosol]
   Genes: WP_087619602.1 or WP_087619611.1 or WP_087621878.1

92. Fatty-acid-CoA thioesterase (hexanoate) (FACOAE60)
   H2O + Hexanoyl-CoA (n-C6:0CoA) → CoA + H+ + Hexanoate (n-C6:0)  (cytosol)
   Genes: WP_087619496.1

93. Fatty-acid-CoA ligase (octanoate transport via vectoral Co-A coupling) (FACOAL80t2pp)
   ATP [cytosol] + CoA [cytosol] + H+ [periplasm] + Octanoate (n-C8:0) [periplasm] → AMP [cytosol] + H+ [cytosol] + Octanoyl-CoA (n-C8:0CoA) [cytosol] + Diphosphate [cytosol]
   Genes: WP_087619602.1 or WP_087619611.1 or WP_087621878.1

94. Fatty-acid-CoA thioesterase (octanoate) (FACOAE80)
   H2O + Octanoyl-CoA (n-C8:0CoA) → CoA + H+ + Octanoate (n-C8:0)  (cytosol)
   Genes: WP_087619496.1

95. Glucosamine-1-phosphate N-acetyltransferase (G1PACT), EC 2.3.1.157
   Acetyl-CoA + D-Glucosamine 1-phosphate → N-Acetyl-D-glucosamine 1-phosphate + CoA + H+  (cytosol)
   Genes: WP_087619704.1

96. UDP-N-acetylglucosamine diphosphorylase (UAGDP), EC 2.7.7.23
   N-Acetyl-D-glucosamine 1-phosphate + H+ + UTP → Diphosphate + UDP-N-acetyl-D-glucosamine  (cytosol)
   Genes: WP_087619704.1

97. UDP-N-acetylglucosamine 1-carboxyvinyltransferase (UAGCVT), EC 2.5.1.7
   Phosphoenolpyruvate + UDP-N-acetyl-D-glucosamine → Phosphate + UDP-N-acetyl-3-O-(1-carboxyvinyl)-D-glucosamine  (cytosol)
   Genes: WP_087620306.1

98. UDP-N-acetylenolpyruvoylglucosamine reductase (UAPGR), EC 1.3.1.98
   H+ + NADPH + UDP-N-acetyl-3-O-(1-carboxyvinyl)-D-glucosamine → NADP+ + UDP-N-acetylmuramate  (cytosol)
   Genes: WP_087620029.1

99. UDP-N-acetylmuramoyl-L-alanine synthetase (UAMAS), EC 6.3.2.8
   L-Alanine + ATP + UDP-N-acetylmuramate → ADP + H+ + Phosphate + UDP-N-acetylmuramoyl-L-alanine  (cytosol)
   Genes: WP_087620369.1

100. UDP-N-acetylmuramoyl-L-alanyl-D-glutamate synthetase (UAMAGS), EC 6.3.2.9
   ATP + D-Glutamate + UDP-N-acetylmuramoyl-L-alanine → ADP + H+ + Phosphate + UDP-N-acetylmuramoyl-L-alanyl-D-glutamate  (cytosol)
   Genes: WP_087620340.1

101. UDP-N-acetylmuramoyl-L-alanyl-D-glutamyl-meso-2,6-diaminopimelate synthetase (UAAGDS), EC 6.3.2.13
   Meso-2,6-Diaminoheptanedioate + ATP + UDP-N-acetylmuramoyl-L-alanyl-D-glutamate → ADP + H+ + Phosphate + UDP-N-acetylmuramoyl-L-alanyl-D-gamma-glutamyl-meso-2,6-diaminopimelate  (cytosol)
   Genes: WP_087619509.1

102. Alpha-D-glucose cytidylyltransferase (G1PCTYT), EC 2.7.7.33
   CTP + D-Glucose 1-phosphate + H+ ⇌ Diphosphate + CDP-glucose  (cytosol)

103. CDP glucose 4 6 dehydratase (CDPGLC46DH), EC 4.2.1.45
   CDP-glucose → H2O + CDP-4-dehydro-6-deoxy-D-glucose  (cytosol)

104. CDP 4 dehydro 6 deoxyglucose reductase (CDP4D6DGLCRx)
   H+ + NADH + CDP-4-dehydro-6-deoxy-D-glucose → H2O + NAD+ + CDP-4-dehydro-3-6-dideoxy-D-glucose  (cytosol)

105. CDP abequose synthase (CDPABEQS)
   H+ + NADH + CDP-4-dehydro-3-6-dideoxy-D-glucose → NAD+ + CDP-abequose  (cytosol)

106. Abequosyl transferase (UDCPAT)
   CDP-abequose + Undecaprenyl diphosphate galactose-rhamnose-mannose → CDP + H+ + Undecaprenyl diphosphate galactose-rhamnose-mannose-abequose  (cytosol)

107. O-antigen Acetyl-Transferase (OACT)
   Acetyl-CoA + Undecaprenyl diphosphate galactose-rhamnose-mannose-abequose → CoA + Undecaprenyl diphosphate galactose-rhamnose-mannose-abequose-acetyl  (cytosol)

108. Glucose-1-phosphate thymidylyltransferase (G1PTT), EC 2.7.7.24
   DTTP + D-Glucose 1-phosphate + H+ → DTDPglucose + Diphosphate  (cytosol)
   Genes: WP_087621047.1

109. DTDPglucose 4,6-dehydratase (TDPGDH), EC 4.2.1.46
   DTDPglucose → DTDP-4-dehydro-6-deoxy-D-glucose + H2O  (cytosol)
   Genes: WP_087621049.1

110. DTDP-4-dehydrorhamnose 3,5-epimerase (TDPDRE), EC 5.1.3.13
   DTDP-4-dehydro-6-deoxy-D-glucose → DTDP-4-dehydro-6-deoxy-L-mannose  (cytosol)
   Genes: WP_087621046.1

111. DTDP-4-dehydrorhamnose reductase (TDPDRR), EC 1.1.1.133
   DTDP-4-dehydro-6-deoxy-L-mannose + H+ + NADPH → DTDP-L-rhamnose + NADP+  (cytosol)
   Genes: WP_087621048.1

112. Rhamnosyl transferase (UDCPRT)
   DTDP-L-rhamnose + Undecaprenyl diphosphate galactose → DTDP + H+ + Undecaprenyl diphosphate galactose-rhamnose  (cytosol)

113. Mannosyl transferase (UDCPMT)
   GDP-D-mannose + Undecaprenyl diphosphate galactose-rhamnose → GDP + H+ + Undecaprenyl diphosphate galactose-rhamnose-mannose  (cytosol)

114. UTP-glucose-1-phosphate uridylyltransferase (irreversible) (GALUi), EC 2.7.7.9
   D-Glucose 1-phosphate + H+ + UTP → Diphosphate + UDPglucose  (cytosol)
   Genes: WP_087619103.1

115. UDPglucose 6-dehydrogenase (UDPGD), EC 1.1.1.22
   H2O + 2 NAD+ + UDPglucose → 3 H+ + 2 NADH + UDP-D-glucuronate  (cytosol)
   Genes: WP_087619102.1 or WP_087619341.1

116. Glutamine-fructose-6-phosphate transaminase (GF6PTA), EC 2.6.1.16
   D-Fructose 6-phosphate + L-Glutamine → D-Glucosamine 6-phosphate + L-Glutamate  (cytosol)
   Genes: WP_087619705.1

117. Phosphoglucosamine mutase (PGAMT), EC 5.4.2.10
   D-Glucosamine 1-phosphate ⇌ D-Glucosamine 6-phosphate  (cytosol)
   Genes: WP_087620262.1 or WP_087620357.1

118. Glutamate racemase (GLUR), EC 5.1.1.3
   D-Glutamate ⇌ L-Glutamate  (cytosol)
   Genes: WP_087619769.1

119. Mannose-1-phosphate guanylyltransferase (GDP) (MAN1PT2), EC 2.7.7.22
   GDP + H+ + D-Mannose 1-phosphate → GDP-D-mannose + Phosphate  (cytosol)
   Genes: WP_087620541.1 or WP_087621039.1

120. Myo-inositol 1-phosphatase (MI1PP), EC 3.1.3.25
   H2O + 1D-myo-Inositol 1-phosphate → Myo-Inositol + Phosphate  (cytosol)
   Genes: WP_087621821.1

121. Undecaprenyl-diphosphatase (UDCPDP)
   H2O + Undecaprenyl diphosphate → H+ + Phosphate + Undecaprenyl phosphate  (cytosol)
   Genes: WP_087619060.1

122. Undecaprenol-phosphate galactosephosphotransferase (UDCPGT)
   2 H+ + Undecaprenyl phosphate + UDPgalactose → UMP + Undecaprenyl diphosphate galactose  (cytosol)

Genes: WP_087621570.1, WP_087618849.1, WP_087619952.1, WP_087621492.1, WP_087620169.1, WP_087620288.1, WP_087620381.1, WP_087620686.1, WP_087620447.1, WP_087619140.1, WP_087620671.1, WP_087619820.1, WP_087619821.1, WP_087619496.1, WP_087619613.1, WP_087619602.1, WP_087619611.1, WP_087621878.1, WP_087619704.1, WP_087621047.1, WP_087619103.1, WP_087619705.1, WP_087619769.1, WP_087620541.1, WP_087621039.1, WP_087621821.1, WP_087619507.1, WP_087620262.1, WP_087620357.1, WP_087621046.1, WP_087621048.1, WP_087621049.1, WP_087619509.1, WP_087620306.1, WP_087620370.1, WP_087620340.1, WP_087620369.1, WP_087620029.1, WP_087619060.1, WP_087619102.1, WP_087619341.1, WP_087619508.1